Methionine biosynthesis in Paeniglutamicibacter Y32M11

Genome GCF_019285735.1 (Actinomycetota); 6 of 10 orthologous groups present.

- ThrA, Homoserine dehydrogenase (COG0460; EC 1.1.1.3): KUF55_RS11340 (WP_218816709.1, 428 aa)
- MetC, Cystathionine gamma-synthase (COG0626; EC 2.5.1.48): KUF55_RS02130 (WP_218817861.1, 381 aa), KUF55_RS03475 (WP_218818010.1, 400 aa), KUF55_RS12640 (WP_132358776.1, 385 aa)
- MET2, Homoserine O-acetyltransferase (COG2021; EC 2.3.1.31): KUF55_RS04565 (WP_218818131.1, 382 aa)
- MET17, O-acetylhomoserine sulfhydrylase (COG2873; EC 2.5.1.49): KUF55_RS01055 (WP_132364215.1, 457 aa), KUF55_RS03470 (WP_218818009.1, 443 aa), KUF55_RS04560 (WP_132361733.1, 448 aa)
- MetE, Methionine synthase II (cobalamin-independent) (COG0620; EC 2.1.1.14): KUF55_RS03465 (WP_218818008.1, 785 aa)
- MetK, S-adenosylmethionine synthetase (COG0192; EC 2.5.1.6): KUF55_RS08500 (WP_132363719.1, 401 aa)
Not found in this genome: MetA (COG1897), MetH1 (COG0646), MetH2 (COG1410), MetK2 (COG1812)
